DNA damage response > homologous recombination repair (HR) > BRCC DNA-damage response complex > component RAD51
Micromonas commoda, MapMan bin assignment (PLAZA 5.0)

Identifier: 14.3.2.4
Parent bin: DNA damage response > homologous recombination repair (HR) > BRCC DNA-damage response complex

Genes assigned to this bin (1):
- MCO07G081
